Cellular respiration > tricarboxylic acid cycle > succinate dehydrogenase complex > components > iron-sulphur component SDH2
Anthoceros agrestis, MapMan bin assignment (PLAZA 5.0)

Identifier: 2.3.6.1.2
Parent bin: Cellular respiration > tricarboxylic acid cycle > succinate dehydrogenase complex > components

Genes assigned to this bin (2):
- AagrBONN_evm.TU.Sc2ySwM_117.2699
- AagrBONN_evm.TU.Sc2ySwM_228.3907
